FAD biosynthesis in Metamycoplasma canadense

Class: Cofactor biosynthesis. Proteins placed by automatic annotation (unreviewed entries).

Sub-pathway: FAD from FMN
Step 1 of 1: FAD synthase (EC 2.7.7.2). Genes: ribF (MCAN360_0389, A0A077L963)
  FMN + ATP + H(+) = FAD + diphosphate [RHEA:17237]
